Receptor: CD58
Organism: Canis lupus familiaris

Ligands in cell-cell communication lists:
1. CD2: listed by ConnectomeDB2025; inferred from the human pair; PMID 29904386, 7520278